Pinene, camphor and geraniol degradation - Dactylosporangium sp. AC04546
KEGG pathway dact00907
Organism: Dactylosporangium sp. AC04546 (Prokaryotes > Bacteria > Actinomycetota > Dactylosporangium)
Projected from a reference pathway through KEGG orthologs, so not all of it need apply to this organism.
Only part of this genome's gene assignments is listed here.
Class: Metabolism > Metabolism of terpenoids and polyketides

Reactions:
- 3-Hydroxy-3-(4-methylpent-3-en-1-yl)glutaryl-CoA => 7-Methyl-3-oxo-6-octenoyl-CoA. 3-Hydroxy-3-(4-methylpent-3-en-1-yl)glutaryl-CoA <=> 7-Methyl-3-oxo-6-octenoyl-CoA + Acetate (R08090, EC 4.1.3.4). Catalysed by hydroxymethylglutaryl-CoA lyase: KZZ52_43995.
